Organism: Dioscorea dumetorum
Source: MapMan bin assignment (PLAZA 5.0)

Contact site protein (11):
DDU102G0180, DDU102G0256, DDU184G0005, DDU186G0006, DDU419G0012, DDU524G0481, DDU527G0001, DDU643G0151, DDU681G0133, DDU746G0014, DDU750G0016

Actin-binding protein (2):
DDU256G0144, DDU898G0012

MapMan bin: Cytoskeleton organisation > endoplasmic reticulum-cytoskeleton-plasma membrane interface
Identifier: 20.7
Parent bin: Cytoskeleton organisation
Child terms with annotated genes: Cytoskeleton organisation > endoplasmic reticulum-cytoskeleton-plasma membrane interface > contact site protein (VAP27) (11); Cytoskeleton organisation > endoplasmic reticulum-cytoskeleton-plasma membrane interface > actin-binding protein (NET3) (2)
